Heme O biosynthesis in Duganella alba

Class: Porphyrin-containing compound metabolism. Proteins placed by automatic annotation (unreviewed entries).

Sub-pathway: heme O from protoheme
Step 1 of 1: heme o synthase (EC 2.5.1.141). Genes: ctaB (GJ697_18420, A0A6L5QJ46), cyoE (GJ697_28975, A0A6L5QPY9)
  heme b + (2E,6E)-farnesyl diphosphate + H2O = Fe(II)-heme o + diphosphate [RHEA:28070]
